Organism: Lactuca sativa
Source: MapMan bin assignment (PLAZA 5.0)

Genes assigned to this bin (1):
- Lsat_1_v5_gn_3_12621

MapMan bin: Carbohydrate metabolism > trehalose metabolism > trehalase
Identifier: 3.3.3
Parent bin: Carbohydrate metabolism > trehalose metabolism
